# Indivirus ILV1

Carbohydrate-active enzymes of this genome, by CAZy family (locus or protein name [GenBank protein]).
Taxonomy ID: 1977633
Lineage: Viruses; Varidnaviria; Bamfordvirae; Nucleocytoviricota; Megaviricetes; Imitervirales; Orthomivirineae; Mimiviridae; Klosneuvirinae; unclassified Klosneuvirinae; Indivirus
GlycosylTransferases (GT) in 5 proteins; Carbohydrate-Binding Modules (CBM) in 1 proteins

GT2 (2): Indivirus_12_7 [ARF10079.1]; Indivirus_2_11 [ARF09632.1]
GT4 (2): Indivirus_1_228 [ARF09605.1]; Indivirus_5_32 [ARF09909.1]
GT25 (1): Indivirus_6_27 [ARF09961.1]
CBM48 (1): Indivirus_3_48 [ARF09799.1]